Organism: Mus musculus (translated from human by orthology)

Regulation collected from pathway and interaction resources:
Fos (Protein c-Fos) induces transcription of [this gene product] [DoRothEA-A, HTRI, HTRIdb, TRRUST, DoRothEA confidence A; PMID 9651321]
Jun (Transcription factor Jun) induces transcription of [this gene product] [DoRothEA-A, HTRI, HTRIdb, TRRUST, DoRothEA confidence A; PMID 9651321]
Jund (Transcription factor JunD) induces transcription of [this gene product] [DoRothEA-A, HTRI, HTRIdb, TRRUST, DoRothEA confidence A; PMID 9651321]
Tfap2c (Transcription factor AP-2 gamma) induces transcription of [this gene product] [DoRothEA-A, ExTRI, GEREDB, HTRI, HTRIdb, NTNU.Curated, RegNetwork, TRED, TRRUST, DoRothEA confidence A; PMID 11095974]
Binding partners, no direction known: [this gene product] [HINT, HPRD; PMID 11532941, 20860624]; Ctsb [HINT, HPRD, Lit-BM-17, SPIKE; PMID 10353845, 14503883, 20860624, 33961781, 9585570, 16189514]; Ctsh [BioGRID, HINT, HPRD, SPIKE; PMID 12581647, 33961781, 16189514]; Ptn [HPRD, SPIKE; PMID 16169070, 16713569]

Target: Cstdc4
Identifier: B2RV77